One subsystem of KBase model GCF_000214415.1, a genome-scale metabolic model of Methanotorris igneus Kol 5: 8 reactions and 9 genes.
The model file names no subsystems; reactions are grouped by the subsystem or pathway that their identifiers have in BiGG, VMH, KEGG or MetaCyc, so a group may be only a fragment of its pathway.

- H2O + Acetyl-CoA + 3-Methyl-2-oxobutanoate → CoA + H+ + 2-Isopropylmalate in the cytosol. acetyl-CoA:3-methyl-2-oxobutanoate C-acetyltransferase (thioester-hydrolysing, carboxymethyl-forming) (EC 2.3.3.13, 4.1.3.12), encoded by METIG_RS05290.
- 2-Isopropylmalate ⇌ H2O + 2-Isopropylmaleate in the cytosol. 2-Isopropylmalate hydro-lyase (EC 4.2.1.33), encoded by (METIG_RS00600 and hacB [METIG_RS07935] and hacB [METIG_RS00250]) or (leuC [METIG_RS02835] and hacA [METIG_RS03985]) or (hacB [METIG_RS07935] and hacB [METIG_RS00250] and METIG_RS00600 and leuC [METIG_RS02835] and hacA [METIG_RS03985]).
- 3-Isopropylmalate ⇌ H2O + 2-Isopropylmaleate in the cytosol. 3-Isopropylmalate hydro-lyase (EC 4.2.1.33), encoded by (METIG_RS00600 and hacB [METIG_RS07935] and hacB [METIG_RS00250]) or (leuC [METIG_RS02835] and hacA [METIG_RS03985]) or (hacB [METIG_RS07935] and hacB [METIG_RS00250] and METIG_RS00600 and leuC [METIG_RS02835] and hacA [METIG_RS03985]).
- 2-Aceto-2-hydroxybutanoate ⇌ (R)-3-Hydroxy-3-methyl-2-oxopentanoate in the cytosol. (S)-2-Aceto-2-hydroxybutanoate:NADP+ oxidoreductase (isomerizing) (EC 1.1.1.86, 5.4.99.3), encoded by ilvC [METIG_RS03460].
- NADP + 2,3-Dihydroxy-3-methylvalerate ⇌ NADPH + H+ + (R)-3-Hydroxy-3-methyl-2-oxopentanoate in the cytosol. (R)-2,3-Dihydroxy-3-methylpentanoate:NADP+ oxidoreductase (isomerizing) (EC 1.1.1.86), encoded by ilvC [METIG_RS03460].
- NAD + 3-Isopropylmalate ⇌ NADH + H+ + 2-isopropyl-3-oxosuccinate in the cytosol. 3-Isopropylmalate:NAD+ oxidoreductase (EC 1.1.1.85), encoded by aksF [METIG_RS00200] and leuB [METIG_RS01015].
- 2,3-Dihydroxy-3-methylvalerate → H2O + 3MOP in the cytosol. (R)-2,3-Dihydroxy-3-methylpentanoate hydro-lyase (EC 4.2.1.9), encoded by ilvD [METIG_RS01870].
- NADP + 2,3-Dihydroxy-isovalerate ⇌ NADPH + H+ + 2-Oxo-3-hydroxyisovalerate in the cytosol. (R)-2,3-Dihydroxy-3-methylbutanoate:NADP+ oxidoreductase (isomerizing) (EC 1.1.1.86), encoded by ilvC [METIG_RS03460].

Genes: METIG_RS05290, ilvC, METIG_RS00600, hacB, leuC, hacA, aksF, leuB, ilvD

Subsystem: Valine, leucine and isoleucine biosynthesis